A KEGG organism pathway
Organism: Faucicola osloensis (Prokaryotes > Bacteria > other Gammaproteobacteria > Faucicola)
Genes are placed on KEGG's reference pathway by orthology. The organism may not use every step.

## Reactions
  L-Tyrosine <=> 3-(4-Hydroxyphenyl)pyruvate. L-Tyrosine + 2-Oxoglutarate <=> 3-(4-Hydroxyphenyl)pyruvate + L-Glutamate (R00734, EC 2.6.1.57, 2.6.1.9). Catalysed by histidinol-phosphate aminotransferase: AXE82_01275, AXE82_03650; aromatic-amino-acid transaminase: AXE82_01510.
  Prephenate => 3-(4-Hydroxyphenyl)pyruvate. Prephenate + NAD+ <=> 3-(4-Hydroxyphenyl)pyruvate + CO2 + NADH + H+ (R01728, EC 1.3.1.12). Catalysed by cyclohexadieny/prephenate dehydrogenase / 3-phosphoshikimate 1-carboxyvinyltransferase: AXE82_01285.

The pathway described above: Novobiocin biosynthesis - Faucicola osloensis
KEGG pathway mos00401
Class: Metabolism > Biosynthesis of other secondary metabolites
